# Latilactobacillus sakei ZFM220

Carbohydrate-active enzymes of this genome, by CAZy family (locus or protein name [GenBank protein]).
Taxonomy ID: 1599
Lineage: cellular organisms; Bacteria; Bacillati; Bacillota; Bacilli; Lactobacillales; Lactobacillaceae; Latilactobacillus
Glycoside Hydrolases (GH) in 21 proteins; GlycosylTransferases (GT) in 20 proteins; Carbohydrate Esterases (CE) in 1 proteins; Auxiliary Activitys (AA) in 1 proteins; Carbohydrate-Binding Modules (CBM) in 3 proteins

GH1
  CFK78_09670 [AYG17209.1]
  CFK78_07945 [AYG16886.1]
  CFK78_09885 [AYG17317.1]
  CFK78_02540 [AYG15900.1]
GH2
  CFK78_00720 [AYG15585.1]
GH13
  CFK78_01155 [AYG15652.1]
  CFK78_08065 [AYG16909.1]
GH25
  CFK78_06090 [AYG16533.1]
  CFK78_09705 [AYG17216.1]
GH32
  CFK78_01165 [AYG15654.1]
  CFK78_02845 [AYG15957.1]
GH36
  CFK78_01175 [AYG15656.1]
GH42
  CFK78_02475 [AYG15888.1]
GH65
  CFK78_09980 [AYG17330.1]
GH73
  CFK78_00070 [AYG15469.1]
  CFK78_09805 [AYG17236.1]
  CFK78_04540 [AYG16237.1]
GH73+CBM50+CBM50+CBM50+CBM50+CBM50
  CFK78_09170 [AYG17311.1]
GH91
  CFK78_02855 [AYG15959.1]
GH113
  CFK78_06095 [AYG16534.1]
GH170
  CFK78_07315 [AYG16765.1]
GT2
  CFK78_00020 [AYG15459.1]
  CFK78_08205 [AYG16936.1]
  CFK78_09610 [AYG17199.1]
  CFK78_09530 [AYG17183.1]
  CFK78_09540 [AYG17185.1]
GT4
  CFK78_00025 [AYG15460.1]
  CFK78_09555 [AYG17188.1]
  CFK78_08100 [AYG16916.1]
  CFK78_04165 [AYG16173.1]
  CFK78_09550 [AYG17187.1]
GT8+GT8
  CFK78_02385 [AYG15870.1]
GT26
  CFK78_00015 [AYG15458.1]
GT28
  CFK78_05575 (MurG) [AYG16435.1]
GT51
  CFK78_04900 [AYG16305.1]
  CFK78_03795 [AYG16131.1]
  CFK78_06660 [AYG16642.1]
GT119
  CFK78_07465 [AYG16795.1]
  CFK78_07680 [AYG16837.1]
GTnc
  CFK78_00050 [AYG15465.1]
  CFK78_09545 [AYG17186.1]
CE9
  CFK78_00080 (NagA) [AYG15471.1]
AA10
  CFK78_07130 [AYG16729.1]
CBM50
  CFK78_07890 [AYG16877.1]
  CFK78_07180 [AYG16738.1]